Organism: Callithrix jacchus

Ligands in cell-cell communication lists:
1. ICAM1: listed by ConnectomeDB2025; inferred from the human pair; PMID 1683685
2. SIGLEC1: listed by ConnectomeDB2025; inferred from the human pair; PMID 11238599

Receptor: SPN